# Pantothenate and CoA biosynthesis - Mycobacterium senriense
KEGG pathway mser00770
Organism: Mycobacterium senriense (Prokaryotes > Bacteria > Actinomycetota > Mycobacterium)
Projected from a reference pathway through KEGG orthologs, so not all of it need apply to this organism.
Only part of this genome's gene assignments is listed here.
Class: Metabolism > Metabolism of cofactors and vitamins

Coenzyme A biosynthesis, pantothenate => CoA (module M00120, complete in this genome):
(1) Pantothenate => D-4'-Phosphopantothenate. ATP + Pantothenate <=> ADP + D-4'-Phosphopantothenate (R03018, EC 2.7.1.33). Catalysed by type I pantothenate kinase: coaA (MTY59_30360); type III pantothenate kinase: coaX (MTY59_23680).
(2) D-4'-Phosphopantothenate => (R)-4'-Phosphopantothenoyl-L-cysteine. CTP + D-4'-Phosphopantothenate + L-Cysteine <=> CMP + Diphosphate + (R)-4'-Phosphopantothenoyl-L-cysteine (R04231, EC 6.3.2.5). Catalysed by phosphopantothenoylcysteine decarboxylase / phosphopantothenate---cysteine ligase: coaBC (MTY59_49520).
(3) (R)-4'-Phosphopantothenoyl-L-cysteine => Pantetheine 4'-phosphate. (R)-4'-Phosphopantothenoyl-L-cysteine <=> Pantetheine 4'-phosphate + CO2 (R03269, EC 4.1.1.36). Catalysed by phosphopantothenoylcysteine decarboxylase / phosphopantothenate---cysteine ligase: coaBC.
(4) Pantetheine 4'-phosphate <=> Dephospho-CoA. ATP + Pantetheine 4'-phosphate <=> Diphosphate + Dephospho-CoA (R03035, EC 2.7.7.3). Catalysed by pantetheine-phosphate adenylyltransferase: coaD (MTY59_54040).
(5) Dephospho-CoA => CoA. ATP + Dephospho-CoA <=> ADP + CoA (R00130, EC 2.7.1.24). Catalysed by dephospho-CoA kinase: coaE (MTY59_46920).

Pantothenate biosynthesis, valine/L-aspartate => pantothenate (module M00119, complete in this genome):
(1) L-Valine <=> 3-Methyl-2-oxobutanoic acid. L-Valine + 2-Oxoglutarate <=> 3-Methyl-2-oxobutanoic acid + L-Glutamate (R01214, EC 2.6.1.42). Catalysed by branched-chain amino acid aminotransferase: ilvE (MTY59_38450).
(2) 3-Methyl-2-oxobutanoic acid => 2-Dehydropantoate. 5,10-Methylenetetrahydrofolate + 3-Methyl-2-oxobutanoic acid + H2O <=> Tetrahydrofolate + 2-Dehydropantoate (R01226, EC 2.1.2.11). Catalysed by 3-methyl-2-oxobutanoate hydroxymethyltransferase: panB (MTY59_38160).
(3) 2-Dehydropantoate <=> (R)-Pantoate. Reaction R02472.
(4) New starting compound: L-Aspartate => beta-Alanine. L-Aspartate <=> beta-Alanine + CO2 (R00489, EC 4.1.1.11). Catalysed by aspartate 1-decarboxylase: panD (MTY59_23670).
(5) (R)-Pantoate + beta-Alanine => Pantothenate. ATP + (R)-Pantoate + beta-Alanine <=> AMP + Diphosphate + Pantothenate (R02473, EC 6.3.2.1). Catalysed by pantoate--beta-alanine ligase: panC (MTY59_23660).

Further reactions:
- 3-Aminopropanal => beta-Alanine. 3-Aminopropanal + NAD+ + H2O <=> beta-Alanine + NADH + H+ (R00904, EC 1.2.1.3). Catalysed by aldehyde dehydrogenase (NAD+): MTY59_31610, MTY59_34040.
- Pantetheine 4'-phosphate <=> Dephospho-CoA. Dephospho-CoA + H2O <=> Pantetheine 4'-phosphate + AMP (R03036, EC 3.6.1.9). Catalysed by nucleoside triphosphate diphosphatase: MTY59_29790.
- CoA + Apo-[acyl-carrier protein] => Acyl-carrier protein + Adenosine 3',5'-bisphosphate. CoA + Apo-[acyl-carrier protein] <=> Adenosine 3',5'-bisphosphate + Acyl-carrier protein (R01625, EC 2.7.8.7). Catalysed by holo-[acyl-carrier protein] synthase: acpS (MTY59_34100).
- Pyruvate => (S)-2-Acetolactate. (S)-2-Acetolactate + CO2 <=> 2 Pyruvate (R00226, EC 2.2.1.6). Catalysed by acetolactate synthase I/III small subunit: ilvH (MTY59_54420).
- (S)-2-Acetolactate => (R)-2,3-Dihydroxy-3-methylbutanoate. (R)-2,3-Dihydroxy-3-methylbutanoate + NADP+ <=> (S)-2-Acetolactate + NADPH + H+ (R04439, EC 1.1.1.86). Catalysed by ketol-acid reductoisomerase: ilvC (MTY59_54410).
- (R)-2,3-Dihydroxy-3-methylbutanoate => 3-Methyl-2-oxobutanoic acid. (R)-2,3-Dihydroxy-3-methylbutanoate <=> 3-Methyl-2-oxobutanoic acid + H2O (R04441, EC 4.2.1.9). Catalysed by dihydroxy-acid dehydratase: ilvD (MTY59_12470).
- Pantetheine => Pantetheine 4'-phosphate. ATP + Pantetheine <=> ADP + Pantetheine 4'-phosphate (R02971, EC 2.7.1.33). Catalysed by type I pantothenate kinase: coaA; type III pantothenate kinase: coaX.
- N-((R)-Pantothenoyl)-L-cysteine => (R)-4'-Phosphopantothenoyl-L-cysteine. ATP + N-((R)-Pantothenoyl)-L-cysteine <=> ADP + (R)-4'-Phosphopantothenoyl-L-cysteine (R04391, EC 2.7.1.33). Catalysed by type I pantothenate kinase: coaA; type III pantothenate kinase: coaX.

Modules complete in this genome:
- Valine/isoleucine biosynthesis, pyruvate => valine / 2-oxobutanoate => isoleucine (M00019)
- Pantothenate biosynthesis, valine/L-aspartate => pantothenate (M00119)
- Coenzyme A biosynthesis, pantothenate => CoA (M00120)
